PpGpp biosynthesis in Bifidobacterium avesanii

Class: Purine metabolism. Proteins placed by automatic annotation (unreviewed entries).

Sub-pathway: ppGpp from GTP
Step 1 of 2: GTP diphosphokinase (EC 2.7.6.5). Genes: GFD22_09710 (A0A7K3TJV1)
  GTP + ATP = guanosine 3'-diphosphate 5'-triphosphate + AMP [RHEA:22088]
